L-isoleucine biosynthesis in Caldicellulosiruptor acetigenus I77R1B

Class: Amino-acid biosynthesis. Proteins placed by automatic annotation (unreviewed entries).

Sub-pathway: 2-oxobutanoate from pyruvate
Step 1 of 3: (R)-citramalate synthase (EC 2.3.3.21). Genes: Calkr_1817 (E4S436)
  pyruvate + acetyl-CoA + H2O = (3R)-citramalate + CoA + H(+) [RHEA:19045]

Sub-pathway: L-isoleucine from 2-oxobutanoate
Step 1 of 4: acetolactate synthase (EC 2.2.1.6). Genes: Calkr_1820 (E4S439), Calkr_1821 (E4S440), Calkr_1516 (E4S9E6)
  2 pyruvate + H(+) = (2S)-2-acetolactate + CO2 [RHEA:25249]
Step 2 of 4: ketol-acid reductoisomerase (NADP(+)) (EC 1.1.1.86); ketol-acid reductoisomerase [NAD(P)(+)] (EC 1.1.1.383). Genes: ilvC (Calkr_1819, E4S438)
  (2R)-2,3-dihydroxy-3-methylbutanoate + NADP(+) = (2S)-2-acetolactate + NADPH + H(+) [RHEA:22068]
  (2R,3R)-2,3-dihydroxy-3-methylpentanoate + NADP(+) = (S)-2-ethyl-2-hydroxy-3-oxobutanoate + NADPH + H(+) [RHEA:13493]
Step 3 of 4: dihydroxy-acid dehydratase (EC 4.2.1.9). Genes: ilvD (Calkr_1517, E4S9E7)
  (2R,3R)-2,3-dihydroxy-3-methylpentanoate = (S)-3-methyl-2-oxopentanoate + H2O [RHEA:27694]
  (2R)-2,3-dihydroxy-3-methylbutanoate = 3-methyl-2-oxobutanoate + H2O [RHEA:24809]
Step 4 of 4: branched-chain-amino-acid transaminase (EC 2.6.1.42). Genes: ilvE (Calkr_1518, E4S9E8)
  L-isoleucine + 2-oxoglutarate = (S)-3-methyl-2-oxopentanoate + L-glutamate [RHEA:24801]
  L-valine + 2-oxoglutarate = 3-methyl-2-oxobutanoate + L-glutamate [RHEA:24813]
  L-leucine + 2-oxoglutarate = 4-methyl-2-oxopentanoate + L-glutamate [RHEA:18321]
